Organism: Nymphaea colorata

Inferred computationally, by protein orthology, from the curated rice pathway; names of forms and residue numbers follow that pathway's proteins.

Steps:

Step 1: trans->(E)-beta-caryophyllene+diphosphate
Inputs: FAPP
Outputs: PPi + (E)-beta-caryophyllene
Location: plastid stroma
Catalysed by: NC5G0262590, carbon-oxygen lyase activity, acting on phosphates (EC 4.2.3)
Where:
  FAPP = 2-trans,6-trans-farnesyl diphosphate(3-)
  (E)-beta-caryophyllene = (-)-beta-caryophyllene

Participating genes (1): NC5G0262590

Name of the pathway: Oleoresin sesquiterpene volatiles biosynthesis
Plant Reactome R-NCO-1119328; GO: sesquiterpene biosynthetic process (GO:0051762)

Part of: Secondary metabolism